Phosphatidylglycerol biosynthesis in Aliicoccus persicus

Class: Phospholipid metabolism. Proteins placed by automatic annotation (unreviewed entries).

Sub-pathway: phosphatidylglycerol from CDP-diacylglycerol
Step 1 of 2: CDP-diacylglycerol--glycerol-3-phosphate 1-phosphatidyltransferase (EC 2.7.8.5). Genes: SAMN05192557_0208 (A0A662Z2C9)
  a CDP-1,2-diacyl-sn-glycerol + sn-glycerol 3-phosphate = a 1,2-diacyl-sn-glycero-3-phospho-(1'-sn-glycero-3'-phosphate) + CMP + H(+) [RHEA:12593]
